A KEGG organism pathway
Organism: Methylibium sp. Pch-M (Prokaryotes > Bacteria > Betaproteobacteria > Methylibium)
Derived from the reference map by orthology, which does not show that the pathway is active here.
Only part of this genome's gene assignments is listed here.

Interactions and regulation (reference wiring, genes placed by orthology):
- Key: -> activation, -| inhibition, => induced expression, =| repressed expression, --- binding, -+- dissociation, ..> indirect effect, -/- lost interaction, ... state change.
- ptsP -> C1M51_10815 [ptsH] (phosphorylation)
- C1M51_10815 [ptsH] -> C1M51_10810 [manXa] (phosphorylation)
- C1M51_10810 [manXa] is linked to D-Mannose 6-phosphate (relation type not given)
- D-Mannose is linked to C1M51_10810 [manXa] (relation type not given)
- Nitrogen is linked to C1M51_10310 [ptsN] (relation type not given)

Genes:
- C1M51_10815: HPr family phosphocarrier protein [K02784]
- C1M51_10810: PTS fructose transporter subunit IIA [K02793; EC 2.7.1.191]
- C1M51_10310: PTS sugar transporter subunit IIA [K02806; EC 2.7.1.-]
- ptsP (C1M51_10825): phosphoenolpyruvate--protein phosphotransferase [K08483; EC 2.7.3.9]

This pathway is Phosphotransferase system (PTS) - Methylibium sp. Pch-M.
KEGG pathway metp02060
Class: Environmental Information Processing > Membrane transport
